# D-Amino acid metabolism - Pectobacterium parvum
KEGG pathway ppav00470
Organism: Pectobacterium parvum (Prokaryotes > Bacteria > Enterobacteria > Pectobacterium)
Genes are placed on KEGG's reference pathway by orthology. The organism may not use every step.
Class: Metabolism > Metabolism of other amino acids

## Reactions
* D-Ornithine <=> 5-Amino-2-oxopentanoic acid. D-Ornithine + 2-Oxo acid <=> 5-Amino-2-oxopentanoic acid + D-Amino acid (R02459, EC 2.6.1.21). Catalysed by D-alanine transaminase: LOZ86_14470.
* D-Arginine <=> 5-Guanidino-2-oxopentanoate. D-Arginine + 2-Oxo acid <=> 5-Guanidino-2-oxopentanoate + D-Amino acid (R02924, EC 2.6.1.21). Catalysed by D-alanine transaminase: LOZ86_14470.
* L-Arginine <=> D-Arginine (R00567, EC 5.1.1.10). Catalysed by amino-acid racemase: LOZ86_06400.
* L-Alanine <=> D-Alanine (R00401, EC 5.1.1.1). Catalysed by alanine racemase: alr (LOZ86_17640).
* D-Alanine <=> Pyruvate. D-Alanine + 2-Oxoglutarate <=> Pyruvate + D-Glutamate (R01148, EC 2.6.1.21). Catalysed by D-alanine transaminase: LOZ86_14470.
* D-Alanine => D-Alanyl-D-alanine. ATP + 2 D-Alanine <=> ADP + Orthophosphate + D-Alanyl-D-alanine (R01150, EC 6.3.2.4). Catalysed by D-alanine-D-alanine ligase: LOZ86_18105.
* D-Alanine <=> Pyruvate. D-Amino acid + Pyruvate <=> 2-Oxo acid + D-Alanine (R01344, EC 2.6.1.21). Catalysed by D-alanine transaminase: LOZ86_14470.
* D-Alanine => O-D-Alanyl-poly(ribitol phosphate). ATP + D-Alanine + Poly(ribitol phosphate) <=> AMP + Diphosphate + O-D-Alanyl-poly(ribitol phosphate) (R02718, EC 6.1.1.13). Catalysed by D-alanine--poly(phosphoribitol) ligase subunit 1: LOZ86_14595; D-alanine--poly(phosphoribitol) ligase subunit 2: LOZ86_14590.
* L-Aspartate <=> D-Aspartate (R00491, EC 5.1.1.13). Catalysed by aspartate racemase: LOZ86_14305.
* L-Glutamine <=> D-Glutamine (R00579, EC 5.1.1.10). Catalysed by amino-acid racemase: LOZ86_06400.
* D-Glutamate => UDP-N-acetylmuramoyl-L-alanyl-D-glutamate. ATP + UDP-N-acetylmuramoyl-L-alanine + D-Glutamate <=> ADP + Orthophosphate + UDP-N-acetylmuramoyl-L-alanyl-D-glutamate (R02783, EC 6.3.2.9). Catalysed by UDP-N-acetylmuramoylalanine--D-glutamate ligase: murD (LOZ86_18125).
* N-Acetyl-D-glutamate <=> N-Acetyl-L-glutamate (R13097, EC 5.1.1.25). Catalysed by L-Ala-D/L-Glu epimerase / N-acetyl-D-glutamate racemase: ycjG (LOZ86_14465), ycjG (LOZ86_01525).
* L-Glutamate <=> D-Glutamate (R00260, EC 5.1.1.3). Catalysed by glutamate racemase: murI (LOZ86_20765).
* L-Serine <=> D-Serine (R00589, EC 5.1.1.10). Catalysed by amino-acid racemase: LOZ86_06400.
* L-Ornithine <=> D-Ornithine (R00672, EC 5.1.1.10). Catalysed by amino-acid racemase: LOZ86_06400.
* D-Phenylalanine => Phenylpyruvate. D-Phenylalanine + H2O + Quinone <=> Phenylpyruvate + Ammonia + Hydroquinone (R01374, EC 1.4.5.1). Catalysed by D-amino-acid dehydrogenase: LOZ86_10130.
* D-Phenylalanine <=> Phenylpyruvate. D-Phenylalanine + 2-Oxoglutarate <=> Phenylpyruvate + D-Glutamate (R01582, EC 2.6.1.21). Catalysed by D-alanine transaminase: LOZ86_14470.
* L-Cysteine <=> D-Cysteine (R00903, EC 5.1.1.10). Catalysed by amino-acid racemase: LOZ86_06400.
* LL-2,6-Diaminoheptanedioate <=> meso-2,6-Diaminoheptanedioate (R02735, EC 5.1.1.7). Catalysed by diaminopimelate epimerase: dapF (LOZ86_02410).
* meso-2,6-Diaminoheptanedioate => L-Lysine. meso-2,6-Diaminoheptanedioate <=> L-Lysine + CO2 (R00451, EC 4.1.1.20). Catalysed by diaminopimelate decarboxylase: lysA (LOZ86_04460).
* L-Lysine <=> D-Lysine (R00460, EC 5.1.1.10). Catalysed by amino-acid racemase: LOZ86_06400.
* D-Lysine => 6-Amino-2-oxohexanoate. D-Lysine + 2-Oxo acid <=> 6-Amino-2-oxohexanoate + D-Amino acid (R02851, EC 2.6.1.21). Catalysed by D-alanine transaminase: LOZ86_14470.
